Organism: Solanum tuberosum
Source: MapMan bin assignment (Mercator4 v7, UniTato)

Genes assigned to this bin (1):
- Soltu.DM.09G005270

MapMan bin: Protein homeostasis > ubiquitin-proteasome system > ubiquitin-fold protein conjugation > RING E3 ubiquitin ligase activities > RING-G-class > E3 ubiquitin ligase
Identifier: 19.2.2.8.3.1
Parent bin: Protein homeostasis > ubiquitin-proteasome system > ubiquitin-fold protein conjugation > RING E3 ubiquitin ligase activities > RING-G-class
